Clusters of the STRING functional association network
Organism: Dinothrombium tinctorium

Mediator complex, and Cytochrome P450, E-class, group II: B4U79_02657 (Cyclin-C-like isoform X2); B4U79_03307 (Cytochrome P450 3A24-like protein); B4U79_01170 (Uncharacterized protein); B4U79_08548 (Uncharacterized protein); B4U79_05659 (Cytochrome P450 3A19-like protein); B4U79_04596 (Mediator of RNA polymerase II transcription subunit 24-like protein); B4U79_06577 (Mediator of RNA polymerase II transcription subunit 22-like protein); MED16 (Mediator of RNA polymerase II transcription subunit 16); B4U79_15168 (Thyroid hormone receptor-associated protein-like protein); B4U79_12637 (Mediator of RNA polymerase II transcription subunit 21); B4U79_17932 (acidPPc domain-containing protein); B4U79_04227 (Mediator of RNA polymerase II transcription subunit 7); B4U79_12455 (Mediator of RNA polymerase II transcription subunit 6-like protein); B4U79_14887 (Cyclin-C-like isoform X2); B4U79_02723 (Mediator of RNA polymerase II transcription subunit 30-like protein); B4U79_01695 (4-coumarate--CoA ligase 1-like protein); B4U79_08679 (Cytochrome P450 3A13-like protein); B4U79_12060 (Mediator of RNA polymerase II transcription subunit 14); B4U79_05507 (Uncharacterized protein); B4U79_11216 (Cytochrome P450 3A13-like protein); B4U79_07239 (Cytochrome P450 3A8-like protein); B4U79_04277 (Mitogen-activated protein kinase ERK-A-like protein); MED18 (Mediator of RNA polymerase II transcription subunit 18); B4U79_14565 (Uncharacterized protein); MED11 (Mediator of RNA polymerase II transcription subunit 11); B4U79_08830 (Cofactor required for Sp1 transcriptional activation-like protein); MED9 (Mediator of RNA polymerase II transcription subunit 9); B4U79_10574 (Uncharacterized protein); MED17 (Mediator of RNA polymerase II transcription subunit 17); B4U79_02702 (Uncharacterized protein); B4U79_01669 (Mediator of RNA polymerase II transcription subunit 13); B4U79_10421 (Mediator of RNA polymerase II transcription subunit 23-like protein); B4U79_17078 (Cytochrome P450 3A13-like protein); B4U79_12762 (Mediator of RNA polymerase II transcription subunit 25-like protein); B4U79_06387 (Mediator of RNA polymerase II transcription subunit 31); B4U79_01169 (Mediator of RNA polymerase II transcription subunit 29-like protein); B4U79_17015 (Cytochrome P450 monooxygenase-like protein); B4U79_16095 (Mediator of RNA polymerase II transcription subunit 24-like protein); B4U79_09524 (Uncharacterized protein); MED20 (Mediator of RNA polymerase II transcription subunit 20); MED15 (Mediator of RNA polymerase II transcription subunit 15); B4U79_08689 (Uncharacterized protein); B4U79_07554 (Mediator of RNA polymerase II transcription subunit 1); B4U79_15238 (Mediator of RNA polymerase II transcription subunit 24-like protein); B4U79_14644 (Mediator of RNA polymerase II transcription subunit 24-like protein); B4U79_13600 (Uncharacterized protein); MED19 (Mediator of RNA polymerase II transcription subunit 19); B4U79_06706 (Uncharacterized protein); MED4 (Mediator of RNA polymerase II transcription subunit 4); MED10 (Mediator of RNA polymerase II transcription subunit 10); B4U79_04264 (INO80 complex subunit D-like protein); MED19-2 (Mediator of RNA polymerase II transcription subunit 19)
Mediator complex, and Cytochrome P450, E-class, group II: B4U79_02657 (Cyclin-C-like isoform X2); B4U79_08548 (Uncharacterized protein); B4U79_04596 (Mediator of RNA polymerase II transcription subunit 24-like protein); B4U79_06577 (Mediator of RNA polymerase II transcription subunit 22-like protein); MED16 (Mediator of RNA polymerase II transcription subunit 16); B4U79_15168 (Thyroid hormone receptor-associated protein-like protein); B4U79_12637 (Mediator of RNA polymerase II transcription subunit 21); B4U79_17932 (acidPPc domain-containing protein); B4U79_04227 (Mediator of RNA polymerase II transcription subunit 7); B4U79_12455 (Mediator of RNA polymerase II transcription subunit 6-like protein); B4U79_14887 (Cyclin-C-like isoform X2); B4U79_02723 (Mediator of RNA polymerase II transcription subunit 30-like protein); B4U79_01695 (4-coumarate--CoA ligase 1-like protein); B4U79_08679 (Cytochrome P450 3A13-like protein); B4U79_12060 (Mediator of RNA polymerase II transcription subunit 14); B4U79_11216 (Cytochrome P450 3A13-like protein); B4U79_04277 (Mitogen-activated protein kinase ERK-A-like protein); MED18 (Mediator of RNA polymerase II transcription subunit 18); B4U79_14565 (Uncharacterized protein); MED11 (Mediator of RNA polymerase II transcription subunit 11); B4U79_08830 (Cofactor required for Sp1 transcriptional activation-like protein); MED9 (Mediator of RNA polymerase II transcription subunit 9); B4U79_10574 (Uncharacterized protein); MED17 (Mediator of RNA polymerase II transcription subunit 17); B4U79_02702 (Uncharacterized protein); B4U79_01669 (Mediator of RNA polymerase II transcription subunit 13); B4U79_10421 (Mediator of RNA polymerase II transcription subunit 23-like protein); B4U79_17078 (Cytochrome P450 3A13-like protein); B4U79_12762 (Mediator of RNA polymerase II transcription subunit 25-like protein); B4U79_06387 (Mediator of RNA polymerase II transcription subunit 31); B4U79_01169 (Mediator of RNA polymerase II transcription subunit 29-like protein); B4U79_17015 (Cytochrome P450 monooxygenase-like protein); B4U79_16095 (Mediator of RNA polymerase II transcription subunit 24-like protein); B4U79_09524 (Uncharacterized protein); MED20 (Mediator of RNA polymerase II transcription subunit 20); MED15 (Mediator of RNA polymerase II transcription subunit 15); B4U79_08689 (Uncharacterized protein); B4U79_07554 (Mediator of RNA polymerase II transcription subunit 1); B4U79_15238 (Mediator of RNA polymerase II transcription subunit 24-like protein); B4U79_14644 (Mediator of RNA polymerase II transcription subunit 24-like protein); B4U79_13600 (Uncharacterized protein); MED19 (Mediator of RNA polymerase II transcription subunit 19); B4U79_06706 (Uncharacterized protein); MED4 (Mediator of RNA polymerase II transcription subunit 4); MED10 (Mediator of RNA polymerase II transcription subunit 10); B4U79_04264 (INO80 complex subunit D-like protein); MED19-2 (Mediator of RNA polymerase II transcription subunit 19)
Mediator complex: B4U79_02657 (Cyclin-C-like isoform X2); B4U79_08548 (Uncharacterized protein); B4U79_04596 (Mediator of RNA polymerase II transcription subunit 24-like protein); B4U79_06577 (Mediator of RNA polymerase II transcription subunit 22-like protein); MED16 (Mediator of RNA polymerase II transcription subunit 16); B4U79_15168 (Thyroid hormone receptor-associated protein-like protein); B4U79_12637 (Mediator of RNA polymerase II transcription subunit 21); B4U79_17932 (acidPPc domain-containing protein); B4U79_04227 (Mediator of RNA polymerase II transcription subunit 7); B4U79_12455 (Mediator of RNA polymerase II transcription subunit 6-like protein); B4U79_14887 (Cyclin-C-like isoform X2); B4U79_02723 (Mediator of RNA polymerase II transcription subunit 30-like protein); B4U79_01695 (4-coumarate--CoA ligase 1-like protein); B4U79_08679 (Cytochrome P450 3A13-like protein); B4U79_12060 (Mediator of RNA polymerase II transcription subunit 14); B4U79_11216 (Cytochrome P450 3A13-like protein); B4U79_04277 (Mitogen-activated protein kinase ERK-A-like protein); MED18 (Mediator of RNA polymerase II transcription subunit 18); B4U79_14565 (Uncharacterized protein); MED11 (Mediator of RNA polymerase II transcription subunit 11); B4U79_08830 (Cofactor required for Sp1 transcriptional activation-like protein); MED9 (Mediator of RNA polymerase II transcription subunit 9); MED17 (Mediator of RNA polymerase II transcription subunit 17); B4U79_02702 (Uncharacterized protein); B4U79_01669 (Mediator of RNA polymerase II transcription subunit 13); B4U79_10421 (Mediator of RNA polymerase II transcription subunit 23-like protein); B4U79_12762 (Mediator of RNA polymerase II transcription subunit 25-like protein); B4U79_06387 (Mediator of RNA polymerase II transcription subunit 31); B4U79_01169 (Mediator of RNA polymerase II transcription subunit 29-like protein); B4U79_16095 (Mediator of RNA polymerase II transcription subunit 24-like protein); B4U79_09524 (Uncharacterized protein); MED20 (Mediator of RNA polymerase II transcription subunit 20); MED15 (Mediator of RNA polymerase II transcription subunit 15); B4U79_07554 (Mediator of RNA polymerase II transcription subunit 1); B4U79_15238 (Mediator of RNA polymerase II transcription subunit 24-like protein); B4U79_14644 (Mediator of RNA polymerase II transcription subunit 24-like protein); MED19 (Mediator of RNA polymerase II transcription subunit 19); B4U79_06706 (Uncharacterized protein); MED4 (Mediator of RNA polymerase II transcription subunit 4); MED10 (Mediator of RNA polymerase II transcription subunit 10); B4U79_04264 (INO80 complex subunit D-like protein); MED19-2 (Mediator of RNA polymerase II transcription subunit 19)
Mediator complex: B4U79_02657 (Cyclin-C-like isoform X2); B4U79_04596 (Mediator of RNA polymerase II transcription subunit 24-like protein); B4U79_06577 (Mediator of RNA polymerase II transcription subunit 22-like protein); MED16 (Mediator of RNA polymerase II transcription subunit 16); B4U79_15168 (Thyroid hormone receptor-associated protein-like protein); B4U79_12637 (Mediator of RNA polymerase II transcription subunit 21); B4U79_17932 (acidPPc domain-containing protein); B4U79_04227 (Mediator of RNA polymerase II transcription subunit 7); B4U79_12455 (Mediator of RNA polymerase II transcription subunit 6-like protein); B4U79_14887 (Cyclin-C-like isoform X2); B4U79_02723 (Mediator of RNA polymerase II transcription subunit 30-like protein); B4U79_01695 (4-coumarate--CoA ligase 1-like protein); B4U79_12060 (Mediator of RNA polymerase II transcription subunit 14); B4U79_11216 (Cytochrome P450 3A13-like protein); B4U79_04277 (Mitogen-activated protein kinase ERK-A-like protein); MED18 (Mediator of RNA polymerase II transcription subunit 18); MED11 (Mediator of RNA polymerase II transcription subunit 11); B4U79_08830 (Cofactor required for Sp1 transcriptional activation-like protein); MED9 (Mediator of RNA polymerase II transcription subunit 9); MED17 (Mediator of RNA polymerase II transcription subunit 17); B4U79_01669 (Mediator of RNA polymerase II transcription subunit 13); B4U79_10421 (Mediator of RNA polymerase II transcription subunit 23-like protein); B4U79_12762 (Mediator of RNA polymerase II transcription subunit 25-like protein); B4U79_06387 (Mediator of RNA polymerase II transcription subunit 31); B4U79_01169 (Mediator of RNA polymerase II transcription subunit 29-like protein); B4U79_16095 (Mediator of RNA polymerase II transcription subunit 24-like protein); B4U79_09524 (Uncharacterized protein); MED20 (Mediator of RNA polymerase II transcription subunit 20); MED15 (Mediator of RNA polymerase II transcription subunit 15); B4U79_07554 (Mediator of RNA polymerase II transcription subunit 1); B4U79_15238 (Mediator of RNA polymerase II transcription subunit 24-like protein); B4U79_14644 (Mediator of RNA polymerase II transcription subunit 24-like protein); MED19 (Mediator of RNA polymerase II transcription subunit 19); MED4 (Mediator of RNA polymerase II transcription subunit 4); MED10 (Mediator of RNA polymerase II transcription subunit 10); B4U79_04264 (INO80 complex subunit D-like protein); MED19-2 (Mediator of RNA polymerase II transcription subunit 19)
Mediator complex: B4U79_02657 (Cyclin-C-like isoform X2); B4U79_06577 (Mediator of RNA polymerase II transcription subunit 22-like protein); MED16 (Mediator of RNA polymerase II transcription subunit 16); B4U79_15168 (Thyroid hormone receptor-associated protein-like protein); B4U79_12637 (Mediator of RNA polymerase II transcription subunit 21); B4U79_17932 (acidPPc domain-containing protein); B4U79_04227 (Mediator of RNA polymerase II transcription subunit 7); B4U79_12455 (Mediator of RNA polymerase II transcription subunit 6-like protein); B4U79_14887 (Cyclin-C-like isoform X2); B4U79_02723 (Mediator of RNA polymerase II transcription subunit 30-like protein); B4U79_12060 (Mediator of RNA polymerase II transcription subunit 14); B4U79_04277 (Mitogen-activated protein kinase ERK-A-like protein); MED18 (Mediator of RNA polymerase II transcription subunit 18); MED11 (Mediator of RNA polymerase II transcription subunit 11); B4U79_08830 (Cofactor required for Sp1 transcriptional activation-like protein); MED9 (Mediator of RNA polymerase II transcription subunit 9); MED17 (Mediator of RNA polymerase II transcription subunit 17); B4U79_01669 (Mediator of RNA polymerase II transcription subunit 13); B4U79_10421 (Mediator of RNA polymerase II transcription subunit 23-like protein); B4U79_12762 (Mediator of RNA polymerase II transcription subunit 25-like protein); B4U79_06387 (Mediator of RNA polymerase II transcription subunit 31); B4U79_01169 (Mediator of RNA polymerase II transcription subunit 29-like protein); B4U79_16095 (Mediator of RNA polymerase II transcription subunit 24-like protein); MED20 (Mediator of RNA polymerase II transcription subunit 20); MED15 (Mediator of RNA polymerase II transcription subunit 15); B4U79_07554 (Mediator of RNA polymerase II transcription subunit 1); B4U79_14644 (Mediator of RNA polymerase II transcription subunit 24-like protein); MED19 (Mediator of RNA polymerase II transcription subunit 19); MED4 (Mediator of RNA polymerase II transcription subunit 4); MED10 (Mediator of RNA polymerase II transcription subunit 10); B4U79_04264 (INO80 complex subunit D-like protein); MED19-2 (Mediator of RNA polymerase II transcription subunit 19)
Activator, and Core mediator complex: B4U79_02657 (Cyclin-C-like isoform X2); B4U79_06577 (Mediator of RNA polymerase II transcription subunit 22-like protein); MED16 (Mediator of RNA polymerase II transcription subunit 16); B4U79_15168 (Thyroid hormone receptor-associated protein-like protein); B4U79_12637 (Mediator of RNA polymerase II transcription subunit 21); B4U79_04227 (Mediator of RNA polymerase II transcription subunit 7); B4U79_12455 (Mediator of RNA polymerase II transcription subunit 6-like protein); B4U79_14887 (Cyclin-C-like isoform X2); B4U79_02723 (Mediator of RNA polymerase II transcription subunit 30-like protein); B4U79_12060 (Mediator of RNA polymerase II transcription subunit 14); B4U79_04277 (Mitogen-activated protein kinase ERK-A-like protein); MED18 (Mediator of RNA polymerase II transcription subunit 18); MED11 (Mediator of RNA polymerase II transcription subunit 11); MED9 (Mediator of RNA polymerase II transcription subunit 9); MED17 (Mediator of RNA polymerase II transcription subunit 17); B4U79_01669 (Mediator of RNA polymerase II transcription subunit 13); B4U79_10421 (Mediator of RNA polymerase II transcription subunit 23-like protein); B4U79_12762 (Mediator of RNA polymerase II transcription subunit 25-like protein); B4U79_06387 (Mediator of RNA polymerase II transcription subunit 31); B4U79_01169 (Mediator of RNA polymerase II transcription subunit 29-like protein); MED20 (Mediator of RNA polymerase II transcription subunit 20); MED15 (Mediator of RNA polymerase II transcription subunit 15); B4U79_07554 (Mediator of RNA polymerase II transcription subunit 1); MED19 (Mediator of RNA polymerase II transcription subunit 19); MED4 (Mediator of RNA polymerase II transcription subunit 4); MED10 (Mediator of RNA polymerase II transcription subunit 10); MED19-2 (Mediator of RNA polymerase II transcription subunit 19)
Activator, and Core mediator complex: B4U79_06577 (Mediator of RNA polymerase II transcription subunit 22-like protein); B4U79_12637 (Mediator of RNA polymerase II transcription subunit 21); B4U79_04227 (Mediator of RNA polymerase II transcription subunit 7); B4U79_12455 (Mediator of RNA polymerase II transcription subunit 6-like protein); B4U79_02723 (Mediator of RNA polymerase II transcription subunit 30-like protein); B4U79_12060 (Mediator of RNA polymerase II transcription subunit 14); MED18 (Mediator of RNA polymerase II transcription subunit 18); MED11 (Mediator of RNA polymerase II transcription subunit 11); MED9 (Mediator of RNA polymerase II transcription subunit 9); MED17 (Mediator of RNA polymerase II transcription subunit 17); B4U79_10421 (Mediator of RNA polymerase II transcription subunit 23-like protein); B4U79_06387 (Mediator of RNA polymerase II transcription subunit 31); B4U79_01169 (Mediator of RNA polymerase II transcription subunit 29-like protein); MED20 (Mediator of RNA polymerase II transcription subunit 20); MED15 (Mediator of RNA polymerase II transcription subunit 15); B4U79_07554 (Mediator of RNA polymerase II transcription subunit 1); MED4 (Mediator of RNA polymerase II transcription subunit 4); MED10 (Mediator of RNA polymerase II transcription subunit 10)
Activator, and Core mediator complex: B4U79_06577 (Mediator of RNA polymerase II transcription subunit 22-like protein); B4U79_12637 (Mediator of RNA polymerase II transcription subunit 21); B4U79_04227 (Mediator of RNA polymerase II transcription subunit 7); B4U79_12455 (Mediator of RNA polymerase II transcription subunit 6-like protein); B4U79_02723 (Mediator of RNA polymerase II transcription subunit 30-like protein); B4U79_12060 (Mediator of RNA polymerase II transcription subunit 14); MED18 (Mediator of RNA polymerase II transcription subunit 18); MED17 (Mediator of RNA polymerase II transcription subunit 17); B4U79_06387 (Mediator of RNA polymerase II transcription subunit 31); MED20 (Mediator of RNA polymerase II transcription subunit 20); B4U79_07554 (Mediator of RNA polymerase II transcription subunit 1); MED4 (Mediator of RNA polymerase II transcription subunit 4); MED10 (Mediator of RNA polymerase II transcription subunit 10)
Mediator complex, subunit Med7/Med21-like, and Activator: B4U79_12637 (Mediator of RNA polymerase II transcription subunit 21); B4U79_04227 (Mediator of RNA polymerase II transcription subunit 7); B4U79_12455 (Mediator of RNA polymerase II transcription subunit 6-like protein); B4U79_12060 (Mediator of RNA polymerase II transcription subunit 14); MED17 (Mediator of RNA polymerase II transcription subunit 17); B4U79_06387 (Mediator of RNA polymerase II transcription subunit 31); MED10 (Mediator of RNA polymerase II transcription subunit 10)
Core mediator complex, and Cyclin C-terminal domain: B4U79_02657 (Cyclin-C-like isoform X2); B4U79_15168 (Thyroid hormone receptor-associated protein-like protein); B4U79_14887 (Cyclin-C-like isoform X2); B4U79_04277 (Mitogen-activated protein kinase ERK-A-like protein); B4U79_01669 (Mediator of RNA polymerase II transcription subunit 13)
Mixed, incl. Anchored component of the cytoplasmic side of the plasma membrane, and Acrosomal vesicle: B4U79_01018 (AGC family protein kinase-like protein); B4U79_11112 (Casein kinase I isoform gamma-3-like protein); B4U79_07729 (Testis-specific serine/threonine-protein kinase 1-like protein); B4U79_17268 (Protein kinase domain-containing protein); B4U79_07411 (VEGF receptor-like protein); B4U79_16564 (Testis-specific serine/threonine-protein kinase 1-like protein); B4U79_04433 (Serine/threonine-protein kinase pim-1-like protein); B4U79_17752 (Serine/threonine-protein kinase ULK2-like isoform X3); B4U79_11328 (Maternal embryonic leucine zipper kinase-like protein); B4U79_02497 (VEGF receptor-like protein); B4U79_15597 (Protein kinase-like protein 5); B4U79_05283 (Casein kinase I-like isoform gamma-3); B4U79_00639 (AGC family protein kinase-like protein); B4U79_15385 (AGC family protein kinase-like protein); B4U79_07379 (Casein kinase I-like isoform gamma-2 isoform X1); B4U79_10326 (AGC family protein kinase-like protein); B4U79_14083 (Serine/threonine-protein kinase pelle-like protein); B4U79_12669 (Serine/threonine-protein kinase 17A-like isoform X3); B4U79_07703 (Protein kinase-like protein); B4U79_10067 (Casein kinase I-like isoform gamma-2 isoform X3); B4U79_10755 (Serine/threonine-protein kinase 17A-like isoform X3); B4U79_17548 (Testis-specific serine/threonine-protein kinase 3-like protein); B4U79_07068 (Casein kinase I isoform gamma-3-like protein); B4U79_05113 (Casein kinase I isoform gamma-3-like protein); B4U79_05678 (Testis-specific serine/threonine-protein kinase 1-like protein)
Mixed, incl. Prostaglandin E synthase 2, and Cytochrome P450, E-class, CYP3A: B4U79_00606 (Thromboxane A synthase-like protein); B4U79_06747 (Uncharacterized protein); B4U79_00741 (Cytochrome P450 9e2-like protein); B4U79_05805 (Prostaglandin E synthase 2-like protein); B4U79_08391 (Cytochrome P450 monooxygenase-like protein); B4U79_15992 (Prostaglandin E synthase 2-like protein)
Mixed, incl. Acrosomal vesicle, and cAMP-dependent protein kinase activity: B4U79_01018 (AGC family protein kinase-like protein); B4U79_07729 (Testis-specific serine/threonine-protein kinase 1-like protein); B4U79_17268 (Protein kinase domain-containing protein); B4U79_07411 (VEGF receptor-like protein); B4U79_16564 (Testis-specific serine/threonine-protein kinase 1-like protein); B4U79_17752 (Serine/threonine-protein kinase ULK2-like isoform X3); B4U79_11328 (Maternal embryonic leucine zipper kinase-like protein); B4U79_02497 (VEGF receptor-like protein); B4U79_15597 (Protein kinase-like protein 5); B4U79_05283 (Casein kinase I-like isoform gamma-3); B4U79_00639 (AGC family protein kinase-like protein); B4U79_15385 (AGC family protein kinase-like protein); B4U79_10326 (AGC family protein kinase-like protein); B4U79_14083 (Serine/threonine-protein kinase pelle-like protein); B4U79_12669 (Serine/threonine-protein kinase 17A-like isoform X3); B4U79_07703 (Protein kinase-like protein); B4U79_10067 (Casein kinase I-like isoform gamma-2 isoform X3); B4U79_10755 (Serine/threonine-protein kinase 17A-like isoform X3); B4U79_17548 (Testis-specific serine/threonine-protein kinase 3-like protein); B4U79_05678 (Testis-specific serine/threonine-protein kinase 1-like protein)
Fatty acyl-CoA reductase, and Beta-ketoacyl synthase, N-terminal domain: B4U79_05547 (Fatty acid synthase-like protein); B4U79_01609 (Fatty acyl-CoA reductase); B4U79_00546 (Fatty acid synthase-like protein); B4U79_12227 (Fatty acid synthase-like protein); B4U79_06682 (Fatty acyl-CoA reductase); B4U79_08272 (Fatty acyl-CoA reductase); B4U79_00677 (Acyl transferase domain protein-like protein); B4U79_16879 (Fatty acyl-CoA reductase); B4U79_08522 (Fatty acyl-CoA reductase); B4U79_10802 (Fatty acid synthase-like protein); B4U79_14247 (Fatty acid synthase-like protein); B4U79_10856 (Fatty acyl-CoA reductase); B4U79_03114 (Fatty acid synthase-like protein); B4U79_08502 (Fatty acyl-CoA reductase); B4U79_08123 (Fatty acyl-CoA reductase); B4U79_13031 (Fatty acid synthase-like protein); B4U79_05533 (Fatty acid synthase-like protein); B4U79_08401 (PKS_KS domain-containing protein); B4U79_10270 (Fatty acyl-CoA reductase); B4U79_11717 (Fatty acid synthase-like protein); B4U79_11813 (Fatty acyl-CoA reductase); B4U79_02373 (Fatty acyl-CoA reductase)
Fatty acyl-CoA reductase, and [Acyl-carrier-protein] S-acetyltransferase activity: B4U79_05547 (Fatty acid synthase-like protein); B4U79_01609 (Fatty acyl-CoA reductase); B4U79_00546 (Fatty acid synthase-like protein); B4U79_12227 (Fatty acid synthase-like protein); B4U79_06682 (Fatty acyl-CoA reductase); B4U79_08522 (Fatty acyl-CoA reductase); B4U79_14247 (Fatty acid synthase-like protein); B4U79_10856 (Fatty acyl-CoA reductase); B4U79_08502 (Fatty acyl-CoA reductase); B4U79_13031 (Fatty acid synthase-like protein); B4U79_05533 (Fatty acid synthase-like protein); B4U79_11717 (Fatty acid synthase-like protein); B4U79_02373 (Fatty acyl-CoA reductase)
Male sterility protein, and Acyl transferase: B4U79_00546 (Fatty acid synthase-like protein); B4U79_06682 (Fatty acyl-CoA reductase); B4U79_14247 (Fatty acid synthase-like protein); B4U79_08502 (Fatty acyl-CoA reductase); B4U79_11717 (Fatty acid synthase-like protein)
Mixed, incl. Chitinase class I, and Acrosomal vesicle: B4U79_07729 (Testis-specific serine/threonine-protein kinase 1-like protein); B4U79_07411 (VEGF receptor-like protein); B4U79_17752 (Serine/threonine-protein kinase ULK2-like isoform X3); B4U79_11328 (Maternal embryonic leucine zipper kinase-like protein); B4U79_02497 (VEGF receptor-like protein); B4U79_15597 (Protein kinase-like protein 5); B4U79_00639 (AGC family protein kinase-like protein); B4U79_15385 (AGC family protein kinase-like protein); B4U79_10326 (AGC family protein kinase-like protein); B4U79_14083 (Serine/threonine-protein kinase pelle-like protein); B4U79_12669 (Serine/threonine-protein kinase 17A-like isoform X3); B4U79_10067 (Casein kinase I-like isoform gamma-2 isoform X3); B4U79_10755 (Serine/threonine-protein kinase 17A-like isoform X3); B4U79_17548 (Testis-specific serine/threonine-protein kinase 3-like protein); B4U79_05678 (Testis-specific serine/threonine-protein kinase 1-like protein)
